One subsystem of EMBL GEMs Mycobacterium kubicae CIP 106428, a genome-scale metabolic model of Mycobacterium kubicae CIP 106428: 4 reactions and 4 genes.
The model file names no subsystems; reactions are grouped by the subsystem or pathway that their identifiers have in BiGG, VMH, KEGG or MetaCyc, so a group may be only a fragment of its pathway.

reaction | equation | compartment | EC | gene rule | PMID
D-alanine-D-alanine dipeptidase | D-Alanyl-D-alanine + H2O => 2 D-Alanine | cytosol | 3.4.13.22 | WP_068033642.1 or WP_085075396.1 | -
Murein lytic transglycosylase (murein4p4p) (periplasm) | Two linked disacharide tetrapeptide murein units (uncrosslinked, middle of chain) => 2 N-Acetyl-D-glucosamine(anhydrous)N-Acetylmuramyl-tetrapeptide | periplasm | - | WP_085073604.1 | -
N-Acetyl-D-glucosamine(anhydrous)N-Acetylmuramyl-tetrapeptide L,D-carboxypeptidase (periplasmic) | N-Acetyl-D-glucosamine(anhydrous)N-Acetylmuramyl-tetrapeptide + H2O => D-Alanine + N-Acetyl-D-glucosamine(anhydrous)N-Acetylmuramyl-tripeptide | periplasm | - | - | -
N-Acetyl-D-glucosamine(anhydrous)N-Acetylmuramyl-tripeptide amidase (periplasm) | N-Acetyl-D-glucosamine(anhydrous)N-Acetylmuramyl-tripeptide + H2O => L-alanine-D-glutamate-meso-2,6-diaminoheptanedioate + N-Acetyl-D-glucosamine(anhydrous)N-Acetylmuramic acid | periplasm | - | WP_068023961.1 | -

Genes: WP_068023961.1, WP_068033642.1, WP_085075396.1, WP_085073604.1

Subsystem: Murein Recycling